Organism: Phocicoccus schoeneichii. Proteins placed by automatic annotation (unreviewed entries).

Sub-pathway: S-adenosyl-L-methionine from L-methionine
Step 1 of 1: methionine adenosyltransferase (EC 2.5.1.6). Genes: metK (JEOSCH030_01499, A0A6V7RJP5)
  L-methionine + ATP + H2O = S-adenosyl-L-methionine + phosphate + diphosphate [RHEA:21080]

Pathway: S-adenosyl-L-methionine biosynthesis (amino-acid biosynthesis) in Phocicoccus schoeneichii.
